Organism: Chromatium okenii. Proteins placed by automatic annotation (unreviewed entries).

Member: acyl phosphate:glycerol-3-phosphate acyltransferase (EC 2.3.1.275). Genes: plsY (CXB77_02635, A0A2S7XV86)
  an acyl phosphate + sn-glycerol 3-phosphate = a 1-acyl-sn-glycero-3-phosphate + phosphate [RHEA:34075]

Pathway: phospholipid metabolism (lipid metabolism) in Chromatium okenii.
